Organism: Lactuca sativa
Source: MapMan bin assignment (PLAZA 5.0)

Genes assigned to this bin (8):
Lsat_1_v5_gn_8_160621, Lsat_1_v5_gn_3_50160, Lsat_1_v5_gn_4_8160, Lsat_1_v5_gn_6_52221, Lsat_1_v5_gn_4_41960, Lsat_1_v5_gn_8_161760, Lsat_1_v5_gn_2_54221, Lsat_1_v5_gn_1_89941

MapMan bin: Cell cycle organisation > cytokinesis > preprophase microtubule organization > TON1-TRM-PP2A (TTP) preprophase band formation complex > catalytic component PP2A-phosphatase
Identifier: 13.4.1.2.3
Parent bin: Cell cycle organisation > cytokinesis > preprophase microtubule organization > TON1-TRM-PP2A (TTP) preprophase band formation complex
